One subsystem of Aliivibrio_sp__A21_bc65__testmultiplegenomes_RAST_fbamodel_SEED_model (TheMEMOLab/SalmonMicrobialGenomeAtlas_SMGA), a genome-scale metabolic model of Aliivibrio sp.: 35 reactions and 23 genes.
The model file names no subsystems; reactions are grouped by the subsystem or pathway that their identifiers have in BiGG, VMH, KEGG or MetaCyc, so a group may be only a fragment of its pathway.

1. (3R)-3-Hydroxybutanoyl-[acyl-carrier-protein] hydro-lyase, EC 2.3.1.85, 2.3.1.86, 4.2.1.58
   (R)-3-Hydroxyoctanoyl-[acyl-carrier protein] ⇌ H2O + (2E)-Octenoyl-[acp]  (cytosol_0)
   Genes: Aliivibrio_sp._A21_bc65__testmultiplegenomes.RAST.CDS.2852 or Aliivibrio_sp._A21_bc65__testmultiplegenomes.RAST.CDS.790

2. Octanoyl acyl carrier protein malonyl CoA C acyltransferasedecarboxylating oxoacyl and enoyl reducing, EC 1.3.1.9, 2.3.1.86
   NADH + H+ + (2E)-Octenoyl-[acp] → NAD + Octanoyl-ACP  (cytosol_0)
   Genes: Aliivibrio_sp._A21_bc65__testmultiplegenomes.RAST.CDS.1259

3. Octanoyl acyl carrier protein malonyl acyl carrier protein C acyltransferase decarboxylating, EC 2.3.1.179, 2.3.1.180, 2.3.1.41
   Octanoyl-ACP + Malonyl-acyl-carrierprotein- → CO2 + 3-oxodecanoyl-acp + ACP  (cytosol_0)
   Genes: Aliivibrio_sp._A21_bc65__testmultiplegenomes.RAST.CDS.301 or (Aliivibrio_sp._A21_bc65__testmultiplegenomes.RAST.CDS.252 or Aliivibrio_sp._A21_bc65__testmultiplegenomes.RAST.CDS.284) or Aliivibrio_sp._A21_bc65__testmultiplegenomes.RAST.CDS.1295 or Aliivibrio_sp._A21_bc65__testmultiplegenomes.RAST.CDS.1308

4. (3R)-3-Hydroxydecanoyl-[acyl-carrier-protein]:NADP+ oxidoreductase, EC 1.1.1.100, 2.3.1.85, 2.3.1.86
   NADP + (R)-3-Hydroxydecanoyl-[acyl-carrier protein] ⇌ NADPH + H+ + 3-oxodecanoyl-acp  (cytosol_0)
   Genes: Aliivibrio_sp._A21_bc65__testmultiplegenomes.RAST.CDS.1293 or Aliivibrio_sp._A21_bc65__testmultiplegenomes.RAST.CDS.250

5. Acyl carrier protein acetyltransferase
   CoA + H+ + hexadecanoyl-acp ⇌ Palmitoyl-CoA + ACP  (cytosol_0)
   Genes: Aliivibrio_sp._A21_bc65__testmultiplegenomes.RAST.CDS.249

6. Malonyl CoA acyl carrier protein S malonyltransferase, EC 2.3.1.39, 2.3.1.85, 2.3.1.86
   H+ + Malonyl-CoA + ACP ⇌ CoA + Malonyl-acyl-carrierprotein-  (cytosol_0)
   Genes: (Aliivibrio_sp._A21_bc65__testmultiplegenomes.RAST.CDS.283 or Aliivibrio_sp._A21_bc65__testmultiplegenomes.RAST.CDS.1306 or Aliivibrio_sp._A21_bc65__testmultiplegenomes.RAST.CDS.251 or Aliivibrio_sp._A21_bc65__testmultiplegenomes.RAST.CDS.1305) or Aliivibrio_sp._A21_bc65__testmultiplegenomes.RAST.CDS.249

7. butyryl acyl carrier protein malonyl acyl carrier protein C acyltransferase decarboxylating, EC 2.3.1.179, 2.3.1.180, 2.3.1.41
   Butyryl-ACP + Malonyl-acyl-carrierprotein- → CO2 + 3-Oxohexanoyl-[acp] + ACP  (cytosol_0)
   Genes: Aliivibrio_sp._A21_bc65__testmultiplegenomes.RAST.CDS.301 or Aliivibrio_sp._A21_bc65__testmultiplegenomes.RAST.CDS.1292 or (Aliivibrio_sp._A21_bc65__testmultiplegenomes.RAST.CDS.252 or Aliivibrio_sp._A21_bc65__testmultiplegenomes.RAST.CDS.284) or Aliivibrio_sp._A21_bc65__testmultiplegenomes.RAST.CDS.1295 or Aliivibrio_sp._A21_bc65__testmultiplegenomes.RAST.CDS.1308

8. (3R)-3-Hydroxyhexanoyl-[acyl-carrier-protein]:NADP+ oxidoreductase, EC 1.1.1.100, 2.3.1.85, 2.3.1.86
   NADP + D-3-Hydroxyhexanoyl-[acp] ⇌ NADPH + 3-Oxohexanoyl-[acp]  (cytosol_0)
   Genes: Aliivibrio_sp._A21_bc65__testmultiplegenomes.RAST.CDS.1293 or Aliivibrio_sp._A21_bc65__testmultiplegenomes.RAST.CDS.250

9. acetyl-CoA:[acyl-carrier-protein] S-acetyltransferase, EC 2.3.1.179, 2.3.1.180, 2.3.1.38
   Acetyl-CoA + ACP ⇌ CoA + Acetyl-ACP  (cytosol_0)
   Genes: Aliivibrio_sp._A21_bc65__testmultiplegenomes.RAST.CDS.283 or Aliivibrio_sp._A21_bc65__testmultiplegenomes.RAST.CDS.251 or Aliivibrio_sp._A21_bc65__testmultiplegenomes.RAST.CDS.1305 or Aliivibrio_sp._A21_bc65__testmultiplegenomes.RAST.CDS.1306

10. Acyl acyl carrier protein malonyl acyl carrier protein C acyltransferase decarboxylating, EC 2.3.1.179, 2.3.1.180, 2.3.1.41
   Malonyl-acyl-carrierprotein- + Acetyl-ACP → CO2 + Acetoacetyl-ACP + ACP  (cytosol_0)
   Genes: Aliivibrio_sp._A21_bc65__testmultiplegenomes.RAST.CDS.301 or Aliivibrio_sp._A21_bc65__testmultiplegenomes.RAST.CDS.1292 or (Aliivibrio_sp._A21_bc65__testmultiplegenomes.RAST.CDS.284 or Aliivibrio_sp._A21_bc65__testmultiplegenomes.RAST.CDS.252) or Aliivibrio_sp._A21_bc65__testmultiplegenomes.RAST.CDS.1295 or Aliivibrio_sp._A21_bc65__testmultiplegenomes.RAST.CDS.1308

11. (3R)-3-Hydroxybutanoyl-[acyl-carrier protein]:NADP+ oxidoreductase, EC 1.1.1.100, 2.3.1.85, 2.3.1.86
   NADP + (R)-3-Hydroxybutanoyl-[acyl-carrier protein] ⇌ NADPH + Acetoacetyl-ACP  (cytosol_0)
   Genes: Aliivibrio_sp._A21_bc65__testmultiplegenomes.RAST.CDS.1293 or Aliivibrio_sp._A21_bc65__testmultiplegenomes.RAST.CDS.250

12. hexanoyl acyl carrier protein malonyl acyl carrier protein C acyltransferase decarboxylating, EC 2.3.1.179, 2.3.1.180, 2.3.1.41
   H+ + Hexanoyl-ACP + Malonyl-acyl-carrierprotein- → CO2 + 3-oxooctanoyl-acp + ACP  (cytosol_0)
   Genes: Aliivibrio_sp._A21_bc65__testmultiplegenomes.RAST.CDS.301 or Aliivibrio_sp._A21_bc65__testmultiplegenomes.RAST.CDS.1292 or (Aliivibrio_sp._A21_bc65__testmultiplegenomes.RAST.CDS.252 or Aliivibrio_sp._A21_bc65__testmultiplegenomes.RAST.CDS.284) or Aliivibrio_sp._A21_bc65__testmultiplegenomes.RAST.CDS.1295 or Aliivibrio_sp._A21_bc65__testmultiplegenomes.RAST.CDS.1308

13. (3R)-3-Hydroxyoctanoyl-[acyl-carrier-protein]:NADP+ oxidoreductase, EC 1.1.1.100, 2.3.1.85, 2.3.1.86
   NADP + (R)-3-Hydroxyoctanoyl-[acyl-carrier protein] ⇌ NADPH + H+ + 3-oxooctanoyl-acp  (cytosol_0)
   Genes: Aliivibrio_sp._A21_bc65__testmultiplegenomes.RAST.CDS.1293 or Aliivibrio_sp._A21_bc65__testmultiplegenomes.RAST.CDS.250

14. FabH, EC 2.3.1.180
   Acetyl-CoA + Malonyl-acyl-carrierprotein- → CoA + CO2 + Acetoacetyl-ACP  (cytosol_0)
   Genes: Aliivibrio_sp._A21_bc65__testmultiplegenomes.RAST.CDS.248

15. Decanoyl acyl carrier protein malonyl acyl carrier protein C acyltransferase decarboxylating, EC 2.3.1.179, 2.3.1.180, 2.3.1.41
   Decanoyl-ACP + Malonyl-acyl-carrierprotein- → CO2 + 3-oxododecanoyl-acp + ACP  (cytosol_0)
   Genes: Aliivibrio_sp._A21_bc65__testmultiplegenomes.RAST.CDS.301 or (Aliivibrio_sp._A21_bc65__testmultiplegenomes.RAST.CDS.284 or Aliivibrio_sp._A21_bc65__testmultiplegenomes.RAST.CDS.252) or Aliivibrio_sp._A21_bc65__testmultiplegenomes.RAST.CDS.1295 or Aliivibrio_sp._A21_bc65__testmultiplegenomes.RAST.CDS.1308

16. (3R)-3-Hydroxydodecanoyl-[acyl-carrier-protein]:NADP+ oxidoreductase, EC 1.1.1.100, 2.3.1.85, 2.3.1.86
   NADP + D-3-Hydroxydodecanoyl-[acp] ⇌ NADPH + 3-oxododecanoyl-acp  (cytosol_0)
   Genes: Aliivibrio_sp._A21_bc65__testmultiplegenomes.RAST.CDS.250

17. dodecanoyl acyl carrier protein malonyl acyl carrier protein C acyltransferase decarboxylating, EC 2.3.1.179, 2.3.1.180, 2.3.1.41
   Dodecanoyl-ACP + Malonyl-acyl-carrierprotein- → CO2 + 3-oxotetradecanoyl-acp + ACP  (cytosol_0)
   Genes: Aliivibrio_sp._A21_bc65__testmultiplegenomes.RAST.CDS.301 or (Aliivibrio_sp._A21_bc65__testmultiplegenomes.RAST.CDS.284 or Aliivibrio_sp._A21_bc65__testmultiplegenomes.RAST.CDS.252) or Aliivibrio_sp._A21_bc65__testmultiplegenomes.RAST.CDS.1295 or Aliivibrio_sp._A21_bc65__testmultiplegenomes.RAST.CDS.1308

18. 3R 3 Hydroxytetradecanoyl acyl carrier protein NADP plus oxidoreductase, EC 1.1.1.100, 2.3.1.85, 2.3.1.86
   NADP + HMA ⇌ NADPH + 3-oxotetradecanoyl-acp  (cytosol_0)
   Genes: Aliivibrio_sp._A21_bc65__testmultiplegenomes.RAST.CDS.250

19. Tetradecanoyl acyl carrier protein malonyl acyl carrier protein C acyltransferase decarboxylating, EC 2.3.1.179, 2.3.1.180, 2.3.1.41
   Myristoyl-ACP + Malonyl-acyl-carrierprotein- → CO2 + 3-oxohexadecanoyl-acp + ACP  (cytosol_0)
   Genes: Aliivibrio_sp._A21_bc65__testmultiplegenomes.RAST.CDS.301 or Aliivibrio_sp._A21_bc65__testmultiplegenomes.RAST.CDS.1292 or (Aliivibrio_sp._A21_bc65__testmultiplegenomes.RAST.CDS.252 or Aliivibrio_sp._A21_bc65__testmultiplegenomes.RAST.CDS.284) or Aliivibrio_sp._A21_bc65__testmultiplegenomes.RAST.CDS.1295 or Aliivibrio_sp._A21_bc65__testmultiplegenomes.RAST.CDS.1308

20. (3R)-3-Hydroxypalmitoyl-[acyl-carrier-protein]:NADP+ oxidoreductase, EC 1.1.1.100, 2.3.1.85, 2.3.1.86
   NADP + R-3-hydroxypalmitoyl-acyl-carrierprotein- ⇌ NADPH + 3-oxohexadecanoyl-acp  (cytosol_0)
   Genes: Aliivibrio_sp._A21_bc65__testmultiplegenomes.RAST.CDS.1293 or Aliivibrio_sp._A21_bc65__testmultiplegenomes.RAST.CDS.250

21. (3R)-3-Hydroxybutanoyl-[acyl-carrier-protein] hydro-lyase, EC 4.2.1.58
   (R)-3-Hydroxybutanoyl-[acyl-carrier protein] ⇌ H2O + But-2-enoyl-[acyl-carrier protein]  (cytosol_0)
   Genes: Aliivibrio_sp._A21_bc65__testmultiplegenomes.RAST.CDS.2852 or Aliivibrio_sp._A21_bc65__testmultiplegenomes.RAST.CDS.790

22. Butyryl acyl carrier protein malonyl CoA C acyltransferasedecarboxylating oxoacyl and enoyl reducing, EC 1.3.1.9, 2.3.1.86
   NADH + 2 H+ + But-2-enoyl-[acyl-carrier protein] → NAD + Butyryl-ACP  (cytosol_0)
   Genes: Aliivibrio_sp._A21_bc65__testmultiplegenomes.RAST.CDS.1259

23. (3R)-3-Hydroxypalmitoyl-[acyl-carrier-protein] hydro-lyase, EC 2.3.1.85, 2.3.1.86, 4.2.1.59
   HMA ⇌ H2O + (2E)-Tetradecenoyl-[acp]  (cytosol_0)
   Genes: Aliivibrio_sp._A21_bc65__testmultiplegenomes.RAST.CDS.790

24. Tetradecanoyl acyl carrier protein malonyl CoA C acyltransferasedecarboxylating oxoacyl and enoyl reducing, EC 1.3.1.9, 2.3.1.86
   NADH + 2 H+ + (2E)-Tetradecenoyl-[acp] → NAD + Myristoyl-ACP  (cytosol_0)
   Genes: Aliivibrio_sp._A21_bc65__testmultiplegenomes.RAST.CDS.1259

25. (3R)-3-Hydroxybutanoyl-[acyl-carrier-protein] hydro-lyase, EC 2.3.1.85, 2.3.1.86, 4.2.1.58
   D-3-Hydroxyhexanoyl-[acp] ⇌ H2O + (2E)-Hexenoyl-[acp]  (cytosol_0)
   Genes: Aliivibrio_sp._A21_bc65__testmultiplegenomes.RAST.CDS.2852 or Aliivibrio_sp._A21_bc65__testmultiplegenomes.RAST.CDS.790

26. Hexanoyl acyl carrier protein malonyl CoA C acyltransferasedecarboxylating oxoacyl and enoyl reducing, EC 1.3.1.9, 2.3.1.86
   NADH + H+ + (2E)-Hexenoyl-[acp] → NAD + Hexanoyl-ACP  (cytosol_0)
   Genes: Aliivibrio_sp._A21_bc65__testmultiplegenomes.RAST.CDS.1259

27. Palmitate:CoA ligase (AMP-forming), EC 6.2.1.3
   ATP + CoA + Palmitate → PPi + AMP + H+ + Palmitoyl-CoA  (cytosol_0)
   Genes: Aliivibrio_sp._A21_bc65__testmultiplegenomes.RAST.CDS.2552 or Aliivibrio_sp._A21_bc65__testmultiplegenomes.RAST.CDS.2545 or Aliivibrio_sp._A21_bc65__testmultiplegenomes.RAST.CDS.1638 or Aliivibrio_sp._A21_bc65__testmultiplegenomes.RAST.CDS.293

28. (3R)-3-Hydroxybutanoyl-[acyl-carrier-protein] hydro-lyase, EC 2.3.1.85, 2.3.1.86, 4.2.1.58
   D-3-Hydroxydodecanoyl-[acp] ⇌ H2O + (2E)-Dodecenoyl-[acp]  (cytosol_0)
   Genes: Aliivibrio_sp._A21_bc65__testmultiplegenomes.RAST.CDS.2852 or Aliivibrio_sp._A21_bc65__testmultiplegenomes.RAST.CDS.790

29. Dodecanoyl acyl carrier protein malonyl CoA C acyltransferasedecarboxylating oxoacyl and enoyl reducing, EC 1.3.1.9, 2.3.1.86
   NADH + 2 H+ + (2E)-Dodecenoyl-[acp] → NAD + Dodecanoyl-ACP  (cytosol_0)
   Genes: Aliivibrio_sp._A21_bc65__testmultiplegenomes.RAST.CDS.1259

30. Acetyl-CoA:carbon-dioxide ligase (ADP-forming), EC 6.4.1.2
   ATP + Acetyl-CoA + H2CO3 → ADP + Phosphate + H+ + Malonyl-CoA  (cytosol_0)
   Genes: Aliivibrio_sp._A21_bc65__testmultiplegenomes.RAST.CDS.2857 or Aliivibrio_sp._A21_bc65__testmultiplegenomes.RAST.CDS.307

31. (3R)-3-Hydroxypalmitoyl-[acyl-carrier-protein] hydro-lyase, EC 2.3.1.85, 2.3.1.86, 4.2.1.61
   R-3-hydroxypalmitoyl-acyl-carrierprotein- ⇌ H2O + (2E)-Hexadecenoyl-[acp]  (cytosol_0)
   Genes: Aliivibrio_sp._A21_bc65__testmultiplegenomes.RAST.CDS.2852 or Aliivibrio_sp._A21_bc65__testmultiplegenomes.RAST.CDS.790

32. Hexadecanoyl acyl carrier protein malonyl CoA C acyltransferasedecarboxylating oxoacyl and enoyl reducing, EC 1.3.1.9, 2.3.1.86
   NADH + H+ + (2E)-Hexadecenoyl-[acp] → NAD + hexadecanoyl-acp  (cytosol_0)
   Genes: Aliivibrio_sp._A21_bc65__testmultiplegenomes.RAST.CDS.1259

33. (3R)-3-Hydroxybutanoyl-[acyl-carrier-protein] hydro-lyase, EC 2.3.1.85, 2.3.1.86, 4.2.1.58
   (R)-3-Hydroxydecanoyl-[acyl-carrier protein] ⇌ H2O + H+ + (2E)-Decenoyl-[acp]  (cytosol_0)
   Genes: Aliivibrio_sp._A21_bc65__testmultiplegenomes.RAST.CDS.790

34. Decanoyl acyl carrier protein malonyl CoA C acyltransferasedecarboxylating oxoacyl and enoyl reducing, EC 1.3.1.9, 2.3.1.86
   NADH + 2 H+ + (2E)-Decenoyl-[acp] → NAD + Decanoyl-ACP  (cytosol_0)
   Genes: Aliivibrio_sp._A21_bc65__testmultiplegenomes.RAST.CDS.1259

35. decenoyl-[acyl-carrier-protein] delta2-trans-delta3-cis-isomerase, EC 5.3.3.14
   (2E)-Decenoyl-[acp] ⇌ cis-3-Decenoyl-[acyl-carrier protein]  (cytosol_0)
   Genes: Aliivibrio_sp._A21_bc65__testmultiplegenomes.RAST.CDS.790 or Aliivibrio_sp._A21_bc65__testmultiplegenomes.RAST.CDS.790

Genes: Aliivibrio_sp._A21_bc65__testmultiplegenomes.RAST.CDS.2852, Aliivibrio_sp._A21_bc65__testmultiplegenomes.RAST.CDS.790, Aliivibrio_sp._A21_bc65__testmultiplegenomes.RAST.CDS.301, Aliivibrio_sp._A21_bc65__testmultiplegenomes.RAST.CDS.1292, Aliivibrio_sp._A21_bc65__testmultiplegenomes.RAST.CDS.252, Aliivibrio_sp._A21_bc65__testmultiplegenomes.RAST.CDS.284, Aliivibrio_sp._A21_bc65__testmultiplegenomes.RAST.CDS.1295, Aliivibrio_sp._A21_bc65__testmultiplegenomes.RAST.CDS.1308, Aliivibrio_sp._A21_bc65__testmultiplegenomes.RAST.CDS.1259, Aliivibrio_sp._A21_bc65__testmultiplegenomes.RAST.CDS.248, Aliivibrio_sp._A21_bc65__testmultiplegenomes.RAST.CDS.249, Aliivibrio_sp._A21_bc65__testmultiplegenomes.RAST.CDS.1293, Aliivibrio_sp._A21_bc65__testmultiplegenomes.RAST.CDS.250, Aliivibrio_sp._A21_bc65__testmultiplegenomes.RAST.CDS.283, Aliivibrio_sp._A21_bc65__testmultiplegenomes.RAST.CDS.1306, Aliivibrio_sp._A21_bc65__testmultiplegenomes.RAST.CDS.251, Aliivibrio_sp._A21_bc65__testmultiplegenomes.RAST.CDS.1305, Aliivibrio_sp._A21_bc65__testmultiplegenomes.RAST.CDS.2552, Aliivibrio_sp._A21_bc65__testmultiplegenomes.RAST.CDS.2545, Aliivibrio_sp._A21_bc65__testmultiplegenomes.RAST.CDS.1638, Aliivibrio_sp._A21_bc65__testmultiplegenomes.RAST.CDS.293, Aliivibrio_sp._A21_bc65__testmultiplegenomes.RAST.CDS.2857, Aliivibrio_sp._A21_bc65__testmultiplegenomes.RAST.CDS.307

Subsystem: Fatty acid biosynthesis